Exchange and demand reactions in Dethiosulfovibrio salsuginis USBA 82
Subsystem of EMBL GEMs Dethiosulfovibrio salsuginis USBA 82, a genome-scale metabolic model of Dethiosulfovibrio salsuginis USBA 82. It holds 118 reactions.

Boundary reactions, extracellular space, both ways: H2O; H+; 2-Phosphoglycolate; L-Leucine; 3'-AMP; 3'-cmp; 3'-GMP; 3-Methylbutanoic acid; 3'-UMP; 4-Aminobenzoate; 4-Hydroxybenzoate; L-Alanine; Chloride; 6-Phospho-D-gluconate; 4-Aminobutanoate; Acetaldehyde; Acetate; Choline; Phosphate; Riboflavin; Ammonium; Adenine; L-Malate; L-Asparagine; D-Alanine; L-Glutamine; Glycine; L-Serine; L-Threonine; L-Arginine; Allantoin; Cys-Gly; Maltose; N-Acetyl-D-glucosamine(anhydrous)N-Acetylmuramic acid; Fe3+; L-Lysine; Ornithine; L-Aspartate; Potassium; L-Proline; Methanol; Butyrate (n-C4:0); Benzoate; Calcium; Citrate; Magnesium; Mn2+; Co2+; Zinc; Succinate; Formate; CO2; Cu2+; O2; L-Glutamate; D-Serine; Deoxyuridine; Phosphoethanolamine KDO(2)-lipid (A); D-Galacturonate; Ethanol; H2; Fe2+; Enterochelin; Fe-enterobactin; D-Fructose; Fumarate; Sn-Glycero-3-phosphoethanolamine; D-Galactose; Galactitol; Reduced glutathione; D-Glucuronate; D-Glyceraldehyde; Glycine betaine; Glycolate; Glycerol; 4-Amino-4-deoxy-L-arabinose modified core oligosaccharide lipid A (G. metallireducens, variant 1); 4-Amino-4-deoxy-L-arabinose modified core oligosaccharide lipid A (G. metallireducens, variant 2); Guanine; Hydrogen sulfide; Protoheme; L-Histidine; 4-Hydroxyphenylacetate; Hypoxanthine; Hexanoate (n-C6:0); Indole 3 acetaldehyde; L-Isoleucine; KDO(2)-lipid IV(A); KDO(2)-lipid (A); L-Lactate; Molybdate; Undecaprenyl diphosphate; Methanesulfonate; Nitrous oxide; NMN; Nitrite; Nitrate; Nitric oxide; Undecaprenyl diphosphate galactose-rhamnose-mannose-abequose-acetyl; Octanoate (n-C8:0); Phenylacetic acid; (R)-Pantothenate; Propionate (n-C3:0); L-Prolinylglycine; Putrescine; Pyruvate; Sulfate; Urate; L-Valine; Spermidine; Sulfur; Toluene; Undecaprenyl phosphate; Uracil; Xanthine.
Boundary reactions, cytosol, leaves the system: 4-Hydroxy-benzyl alcohol; 5'-deoxyribose; Lipoate (protein bound); Molybdate.